A KEGG organism pathway
Organism: Paenibacillus sp. JDR-2 (Prokaryotes > Bacteria > Bacilli > Paenibacillus)
Genes are placed on KEGG's reference pathway by orthology. The organism may not use every step.

[Interactions and regulation (reference wiring, genes placed by orthology)]
- Pjdr2_1405 [MMAB] activates Cob(II)alamin by binding.

[Genes]
- Pjdr2_1405: ATP/cobalamin adenosyltransferase [K00798; EC 2.5.1.17]
- Pjdr2_2627: methionine synthase [K00548; EC 2.1.1.13]

Name of this pathway: Cobalamin transport and metabolism - Paenibacillus sp. JDR-2
KEGG pathway pjd04980
Class: Organismal Systems > Digestive system
